EMBL GEMs Legionella steelei IMVS3376: Transport, extracellular
Organism: Legionella steelei IMVS3376
36 reactions and 16 genes.
The model file names no subsystems; reactions are grouped by the subsystem or pathway that their identifiers have in BiGG, VMH, KEGG or MetaCyc, so a group may be only a fragment of its pathway.

reaction | equation | compartment | EC | gene rule | PMID
ACACt2: Acetoacetate transport via proton symport | Acetoacetate [extracellular space] + H+ [extracellular space] <=> Acetoacetate [cytosol] + H+ [cytosol] | several | - | - | -
ACALDt: Acetaldehyde reversible transport | Acetaldehyde [extracellular space] <=> Acetaldehyde [cytosol] | several | - | none (spontaneous) | -
AKGt2r: 2 oxoglutarate reversible transport via symport | 2-Oxoglutarate [extracellular space] + H+ [extracellular space] <=> 2-Oxoglutarate [cytosol] + H+ [cytosol] | several | - | WP_058510856.1 | -
ALAt2r: L alanine reversible transport via proton symport | L-Alanine [extracellular space] + H+ [extracellular space] <=> L-Alanine [cytosol] + H+ [cytosol] | several | - | WP_058510404.1 | -
ARGt2r: L arganine reversible transport via proton symport | L-Arginine [extracellular space] + H+ [extracellular space] => L-Arginine [cytosol] + H+ [cytosol] | several | - | WP_058511436.1 or WP_058512185.1 | -
ASPt2_2: Aspartate transport via proton symport (2 H) | L-Aspartate [extracellular space] + 2 H+ [extracellular space] => L-Aspartate [cytosol] + 2 H+ [cytosol] | several | - | WP_058511442.1 | -
BZt: Benzoate transport (diffusion) | Benzoate [extracellular space] <=> Benzoate [cytosol] | several | - | none (spontaneous) | -
CADVt: Lysine/Cadaverine antiporter | 1,5-Diaminopentane [cytosol] + H+ [extracellular space] + L-Lysine [extracellular space] => H+ [cytosol] + L-Lysine [cytosol] + 1,5-Diaminopentane [extracellular space] | several | - | - | -
CO2t: CO2 transporter via diffusion | CO2 [extracellular space] <=> CO2 [cytosol] | several | - | none (spontaneous) | -
DRIBabc: Deoxyribose transport via ABC system | ATP [cytosol] + H2O [cytosol] + Deoxyribose [extracellular space] => ADP [cytosol] + H+ [cytosol] + Phosphate [cytosol] + Deoxyribose [cytosol] | several | - | - | -
ETHAt: Ethanolamine transport via diffusion  extracellular | Ethanolamine [extracellular space] <=> Ethanolamine [cytosol] | several | - | - | -
FUMt2_2: Fumarate transport via proton symport (2 H) | Fumarate [extracellular space] + 2 H+ [extracellular space] => Fumarate [cytosol] + 2 H+ [cytosol] | several | - | WP_058511442.1 | -
GLCt2: D-glucose transport in via proton symport | D-Glucose [extracellular space] + H+ [extracellular space] => D-Glucose [cytosol] + H+ [cytosol] | several | - | WP_058511172.1 | -
GLYt2r: Glycine reversible transport via proton symport | Glycine [extracellular space] + H+ [extracellular space] <=> Glycine [cytosol] + H+ [cytosol] | several | - | WP_058510404.1 | -
H2Ot: H2O transport via diffusion | H2O [extracellular space] <=> H2O [cytosol] | several | - | none (spontaneous) | -
H2St | Hydrogen sulfide [extracellular space] <=> Hydrogen sulfide [cytosol] | several | - | none (spontaneous) | -
Kt2r: Potassium reversible transport  via proton symport | H+ [extracellular space] + Potassium [extracellular space] => H+ [cytosol] + Potassium [cytosol] | several | - | WP_058510238.1 or WP_058510899.1 | -
L_LACt2r: L lactate reversible transport via proton symport | H+ [extracellular space] + L-Lactate [extracellular space] <=> H+ [cytosol] + L-Lactate [cytosol] | several | - | - | -
LYSt2r: L lysine reversible transport via proton symport | H+ [extracellular space] + L-Lysine [extracellular space] => H+ [cytosol] + L-Lysine [cytosol] | several | - | WP_058509372.1 | -
MALt2_2: Malate transport via proton symport (2 H) | 2 H+ [extracellular space] + L-Malate [extracellular space] => 2 H+ [cytosol] + L-Malate [cytosol] | several | - | WP_058511442.1 | -
MANt2: D mannose transport in via proton symport | H+ [extracellular space] + D-Mannose [extracellular space] => H+ [cytosol] + D-Mannose [cytosol] | several | - | WP_058512253.1 | -
MEOHt2: Methanol diffusion | Methanol [extracellular space] <=> Methanol [cytosol] | several | - | - | -
NAt3_1: Sodium proton antiporter  HNA is 11 | Sodium [cytosol] + H+ [extracellular space] => H+ [cytosol] + Sodium [extracellular space] | several | - | WP_058509860.1 | -
NH4t: Ammonia reversible transport | Ammonium [extracellular space] <=> Ammonium [cytosol] | several | - | none (spontaneous) | -
NOt: NO transport (diffusion) | Nitric oxide [extracellular space] <=> Nitric oxide [cytosol] | several | - | - | -
O2t: O2 transport  diffusion | O2 [extracellular space] <=> O2 [cytosol] | several | - | none (spontaneous) | -
PIt2r: Phosphate reversible transport via symport | H+ [extracellular space] + Phosphate [extracellular space] <=> H+ [cytosol] + Phosphate [cytosol] | several | - | WP_058510821.1 or WP_058511437.1 | -
PROt2r: L proline reversible transport via proton symport | H+ [extracellular space] + L-Proline [extracellular space] <=> H+ [cytosol] + L-Proline [cytosol] | several | - | WP_019349584.1 | -
PTRCORNt7: Putrescine/ornithine antiporter | Ornithine [cytosol] + Putrescine [extracellular space] <=> Putrescine [cytosol] + Ornithine [extracellular space] | several | - | WP_058510404.1 | -
PYDXNtr: Pyridoxine transport via diffusion | Pyridoxine [extracellular space] <=> Pyridoxine [cytosol] | several | - | - | -
SO4t4_2: SO4t4 2 | 2 Sodium [extracellular space] + Sulfate [extracellular space] => 2 Sodium [cytosol] + Sulfate [cytosol] | several | - | WP_058510989.1 | -
SPMDt3: Spermidine transport out via proton antiport | Spermidine [cytosol] + H+ [extracellular space] => H+ [cytosol] + Spermidine [extracellular space] | several | - | WP_058509794.1 | -
SUCCt2_2: Succinate transport via proton symport (2 H) | 2 H+ [extracellular space] + Succinate [extracellular space] => 2 H+ [cytosol] + Succinate [cytosol] | several | - | WP_058511442.1 | -
SUCCt2r: Succinate transport via proton symport | H+ [extracellular space] + Succinate [extracellular space] <=> H+ [cytosol] + Succinate [cytosol] | several | - | WP_058510856.1 | -
UREAt: Urea transport via facilitate diffusion | Urea [extracellular space] <=> Urea [cytosol] | several | - | - | -
XTSNt2: Xanthosine transport in via proton symport | H+ [extracellular space] + Xanthosine [extracellular space] <=> H+ [cytosol] + Xanthosine [cytosol] | several | - | - | -

Genes: WP_058510856.1, WP_058510404.1, WP_058511436.1, WP_058512185.1, WP_058511442.1, WP_058511172.1, WP_058510238.1, WP_058510899.1, WP_058509372.1, WP_058512253.1, WP_058509860.1, WP_058510821.1, WP_058511437.1, WP_019349584.1, WP_058510989.1, WP_058509794.1